A KEGG organism pathway
Organism: Anser brachyrhynchus (Pink-footed goose)
Projected from a reference pathway through KEGG orthologs, so not all of it need apply to this organism.
Only part of this genome's gene assignments is listed here.

Reactions
- L-Tryptophan => L-Formylkynurenine. L-Tryptophan + Oxygen <=> L-Formylkynurenine (R00678, EC 1.13.11.52). Catalysed by indoleamine 2,3-dioxygenase: IDO2 (308183119).
- 2-Amino-3-carboxymuconate semialdehyde => 2-Aminomuconate semialdehyde. 2-Amino-3-carboxymuconate semialdehyde <=> 2-Aminomuconate semialdehyde + CO2 (R04323, EC 4.1.1.45). Catalysed by aminocarboxymuconate-semialdehyde decarboxylase: ACMSD (308198411).
- 2-Aminomuconate semialdehyde => 2-Aminomuconate. 2-Aminomuconate semialdehyde + NAD+ + H2O <=> 2-Aminomuconate + H+ + NADH (R03889, EC 1.2.1.32). Catalysed by aminomuconate-semialdehyde dehydrogenase: ALDH8A1 (308191427).
- 3-Hydroxyanthranilate => Cinnavalininate. 2 3-Hydroxyanthranilate + 4 Oxygen <=> Cinnavalininate + 2 Superoxide + 2 Hydrogen peroxide + 2 H+ (R02670, EC 1.11.1.6). Catalysed by catalase: CAT (308196047).
- Indole-3-acetaldehyde => Indole-3-acetate. Indole-3-acetaldehyde + NAD+ + H2O <=> Indole-3-acetate + NADH + H+ (R02678, EC 1.2.1.3). Catalysed by aldehyde dehydrogenase family 9 member A1: ALDH9A1 (308198847).
- L-Kynurenine => 4-(2-Aminophenyl)-2,4-dioxobutanoate. L-Kynurenine + 2-Oxoglutarate <=> 4-(2-Aminophenyl)-2,4-dioxobutanoate + L-Glutamate (R01956, EC 2.6.1.7). Catalysed by kynurenine---oxoglutarate transaminase / cysteine-S-conjugate beta-lyase / glutamine---phenylpyruvate transaminase: LOC308180523 (308180523); kynurenine/2-aminoadipate aminotransferase: AADAT (308193907).
- 3-Hydroxy-L-kynurenine => 4-(2-Amino-3-hydroxyphenyl)-2,4-dioxobutanoate. 3-Hydroxy-L-kynurenine + 2-Oxoglutarate <=> 4-(2-Amino-3-hydroxyphenyl)-2,4-dioxobutanoate + L-Glutamate (R04171, EC 2.6.1.7). Catalysed by kynurenine---oxoglutarate transaminase / cysteine-S-conjugate beta-lyase / glutamine---phenylpyruvate transaminase: LOC308180523; kynurenine/2-aminoadipate aminotransferase: AADAT.
- 2-Oxoadipate => Glutaryl-CoA. 2-Oxoadipate + CoA + NAD+ <=> Glutaryl-CoA + CO2 + NADH + H+ (R01933, EC 1.2.1.-). Catalysed by dihydrolipoyl dehydrogenase: DLD (308180253).
- Crotonoyl-CoA => (S)-3-Hydroxybutanoyl-CoA. (S)-3-Hydroxybutanoyl-CoA <=> Crotonoyl-CoA + H2O (R03026, EC 4.2.1.17). Catalysed by enoyl-CoA hydratase: ECHS1 (308197691); enoyl-CoA hydratase / 3-hydroxyacyl-CoA dehydrogenase / 3,2-trans-enoyl-CoA isomerase: EHHADH (308199659); enoyl-CoA hydratase / long-chain 3-hydroxyacyl-CoA dehydrogenase: HADHA (308191620).
- (S)-3-Hydroxybutanoyl-CoA => Acetoacetyl-CoA. (S)-3-Hydroxybutanoyl-CoA + NAD+ <=> Acetoacetyl-CoA + NADH + H+ (R01975, EC 1.1.1.35). Catalysed by enoyl-CoA hydratase / 3-hydroxyacyl-CoA dehydrogenase / 3,2-trans-enoyl-CoA isomerase: EHHADH.
- 5-Hydroxy-L-tryptophan => 5-Hydroxy-N-formylkynurenine. 5-Hydroxy-L-tryptophan + Oxygen <=> 5-Hydroxy-N-formylkynurenine (R02702, EC 1.13.11.52). Catalysed by indoleamine 2,3-dioxygenase: IDO2.
- 5-Hydroxyindoleacetaldehyde => 5-Hydroxyindoleacetate. 5-Hydroxyindoleacetaldehyde + NAD+ + H2O <=> 5-Hydroxyindoleacetate + H+ + NADH (R04903, EC 1.2.1.3). Catalysed by aldehyde dehydrogenase family 9 member A1: ALDH9A1.
- 5-Hydroxyindoleacetaldehyde => 5-Hydroxyindoleacetate. 5-Hydroxyindoleacetaldehyde + Oxygen + H2O <=> 5-Hydroxyindoleacetate + Hydrogen peroxide (R04904, EC 1.2.3.1). Catalysed by aldehyde oxidase: AOX1 (308198068).
- Serotonin => Formyl-5-hydroxykynurenamine. Serotonin + Oxygen <=> Formyl-5-hydroxykynurenamine (R02909, EC 1.13.11.52). Catalysed by indoleamine 2,3-dioxygenase: IDO2.
- Melatonin => Formyl-N-acetyl-5-methoxykynurenamine. Melatonin + Oxygen <=> Formyl-N-acetyl-5-methoxykynurenamine (R03628, EC 1.13.11.52). Catalysed by indoleamine 2,3-dioxygenase: IDO2.
- Melatonin => 6-Hydroxymelatonin. Melatonin + [Reduced NADPH---hemoprotein reductase] + Oxygen <=> 6-Hydroxymelatonin + [Oxidized NADPH---hemoprotein reductase] + H2O (R03629, EC 1.14.14.1). Catalysed by cytochrome P450 family 1 subfamily B1: CYP1B1 (308191868).

Name of this pathway: Tryptophan metabolism - Anser brachyrhynchus (Pink-footed goose)
KEGG pathway abrc00380
Class: Metabolism > Amino acid metabolism
